Organism: Capsicum annuum
Source: MapMan bin assignment (PLAZA 5.0)

Genes assigned to this bin (2):
- CAN.G61.18
- CAN.G523.11

MapMan bin: Protein homeostasis > ubiquitin-proteasome system > ubiquitin-fold protein deconjugation > SUMO deconjugation > protease (SPF)
Identifier: 19.2.3.2.2
Parent bin: Protein homeostasis > ubiquitin-proteasome system > ubiquitin-fold protein deconjugation > SUMO deconjugation
